A KEGG organism pathway
Organism: Drosophila simulans (Eukaryotes > Animals > Insects > Diptera)
Projected from a reference pathway through KEGG orthologs, so not all of it need apply to this organism.

Reactions
* L-Cysteine => 3-Sulfino-L-alanine. L-Cysteine + Oxygen <=> 3-Sulfino-L-alanine (R00893, EC 1.13.11.20). Catalysed by cysteine dioxygenase: Dsim_GD25380 (Dsimw501_GD25380).
* L-Cysteate => Taurine. L-Cysteate <=> Taurine + CO2 (R01682, EC 4.1.1.15, 4.1.1.29). Catalysed by glutamate decarboxylase: Dsim_GD13295 (Dsimw501_GD13295); sulfinoalanine decarboxylase / aspartate 1-decarboxylase: Dsim_GD23928 (Dsimw501_GD23928), Dsim_GD14877 (Dsimw501_GD14877).
* Taurine => 5-L-Glutamyl-taurine. (5-L-Glutamyl)-peptide + Taurine <=> Peptide + 5-L-Glutamyl-taurine (R01687, EC 2.3.2.2). Catalysed by gamma-glutamyltranspeptidase / glutathione hydrolase / leukotriene-C4 hydrolase: Dsim_GD16490 (Dsimw501_GD16490), Dsim_GD15947 (Dsimw501_GD15947), Dsim_GD24475 (Dsimw501_GD24475), Dsim_GD17313 (Dsimw501_GD17313).
* 3-Sulfino-L-alanine => Hypotaurine. 3-Sulfino-L-alanine <=> Hypotaurine + CO2 (R02466, EC 4.1.1.15, 4.1.1.29). Catalysed by glutamate decarboxylase: Dsim_GD13295; sulfinoalanine decarboxylase / aspartate 1-decarboxylase: Dsim_GD23928, Dsim_GD14877.
* Cysteamine => Hypotaurine. Cysteamine + Oxygen <=> Hypotaurine (R02467, EC 1.13.11.19). Catalysed by cysteamine dioxygenase: Dsim_GD13021 (Dsimw501_GD13021).

Compounds on the reference map, across all species
Pyruvate; Acetyl-CoA; L-Glutamate; 2-Oxoglutarate; Acetate; L-Alanine; Acetaldehyde; Sulfite; L-Cysteine; Acetyl phosphate; Taurine; L-Cysteate; Hypotaurine; Sulfoacetaldehyde; 3-Sulfino-L-alanine; Cysteamine; Taurocyamine; N-Phosphotaurocyamine; Taurocholate; 2-Hydroxyethanesulfonate; 5-L-Glutamyl-taurine; Aminoacetaldehyde; Sulfoacetate; Sulfoacetyl-CoA

Name of this pathway: Taurine and hypotaurine metabolism - Drosophila simulans
KEGG pathway dsi00430
Class: Metabolism > Metabolism of other amino acids

Related pathways
* Cysteine and methionine metabolism; Glutathione metabolism; Pyruvate metabolism; Sulfur metabolism
